L-arginine biosynthesis in Mariprofundus micogutta

Class: Amino-acid biosynthesis. Proteins placed by automatic annotation (unreviewed entries).

Sub-pathway: N(2)-acetyl-L-ornithine from L-glutamate
Step 1 of 4: amino-acid N-acetyltransferase (EC 2.3.1.1); glutamate N-acetyltransferase (EC 2.3.1.35). Genes: argJ (MMIC_P1050, A0A1L8CME8)
  L-glutamate + acetyl-CoA = N-acetyl-L-glutamate + CoA + H(+) [RHEA:24292]
  N(2)-acetyl-L-ornithine + L-glutamate = N-acetyl-L-glutamate + L-ornithine [RHEA:15349]
Step 2 of 4: acetylglutamate kinase (EC 2.7.2.8). Genes: argB (MMIC_P1920, A0A1L8CPU2)
  N-acetyl-L-glutamate + ATP = N-acetyl-L-glutamyl 5-phosphate + ADP [RHEA:14629]
Step 3 of 4: N-acetyl-gamma-glutamyl-phosphate reductase (EC 1.2.1.38). Genes: argC (MMIC_P0751, A0A1L8CLK6)
  N-acetyl-L-glutamate 5-semialdehyde + phosphate + NADP(+) = N-acetyl-L-glutamyl 5-phosphate + NADPH + H(+) [RHEA:21588]
Step 4 of 4: acetylornithine transaminase (EC 2.6.1.11). Genes: argD (MMIC_P1109, A0A1L8CML2)
  N(2)-acetyl-L-ornithine + 2-oxoglutarate = N-acetyl-L-glutamate 5-semialdehyde + L-glutamate [RHEA:18049]

Sub-pathway: carbamoyl phosphate from bicarbonate
Step 1 of 1: carbamoyl-phosphate synthase (glutamine-hydrolyzing) (EC 6.3.5.5). Genes: carA (MMIC_P0399, A0A1L8CKQ3)
  hydrogencarbonate + L-glutamine + 2 ATP + H2O = carbamoyl phosphate + L-glutamate + 2 ADP + phosphate + 2 H(+) [RHEA:18633]
  L-glutamine + H2O = L-glutamate + NH4(+) [RHEA:15889]
Step 1 of 1: carbamoyl-phosphate synthase (glutamine-hydrolyzing) (EC 6.3.5.5); carbamoyl-phosphate synthase (ammonia) (EC 6.3.4.16). Genes: carB (MMIC_P0799, A0A1L8CLR2)
  hydrogencarbonate + L-glutamine + 2 ATP + H2O = carbamoyl phosphate + L-glutamate + 2 ADP + phosphate + 2 H(+) [RHEA:18633]
  hydrogencarbonate + NH4(+) + 2 ATP = carbamoyl phosphate + 2 ADP + phosphate + 2 H(+) [RHEA:18029]

Sub-pathway: L-arginine from L-ornithine and carbamoyl phosphate
Step 2 of 3: argininosuccinate synthase (EC 6.3.4.5). Genes: argG (MMIC_P1107, A0A1L8CML5)
  L-citrulline + L-aspartate + ATP = 2-(N(omega)-L-arginino)succinate + AMP + diphosphate + H(+) [RHEA:10932]
Step 3 of 3: argininosuccinate lyase (EC 4.3.2.1). Genes: argH (MMIC_P0591, A0A1L8CL64)
  2-(N(omega)-L-arginino)succinate = fumarate + L-arginine [RHEA:24020]
